# Solute transport > channels > copper cation channel (COPT)

Organism: Brassica rapa
Source: MapMan bin assignment (PLAZA 5.0)

Genes assigned to this bin (11):
- BraA02t05586Z
- BraA02t05805Z
- BraA02t05806Z
- BraA03t10329Z
- BraA03t10492Z
- BraA03t10493Z
- BraA05t19774Z
- BraA06t25144Z
- BraA10t43728Z
- BraA10t43730Z
- BraA10t44014Z

Identifier: 24.3.12
Parent bin: Solute transport > channels
